Pyrimidine metabolism - Paraburkholderia phenoliruptrix
KEGG pathway bpx00240
Organism: Paraburkholderia phenoliruptrix (Prokaryotes > Bacteria > Betaproteobacteria > Paraburkholderia)
Genes are placed on KEGG's reference pathway by orthology. The organism may not use every step.
Class: Metabolism > Nucleotide metabolism

Pyrimidine degradation, uracil => beta-alanine, thymine => 3-aminoisobutanoate (module M00046, complete in this genome):
1) Uracil <=> 5,6-Dihydrouracil. 5,6-Dihydrouracil + NAD+ <=> Uracil + NADH + H+ (R00977, EC 1.3.1.1). Catalysed by dihydropyrimidine dehydrogenase (NAD+) subunit PreT: BUPH_02962; dihydropyrimidine dehydrogenase (NAD+) subunit PreA: BUPH_02961.
2) 5,6-Dihydrouracil <=> 3-Ureidopropionate. 5,6-Dihydrouracil + H2O <=> 3-Ureidopropionate (R02269, EC 3.5.2.2). Catalysed by dihydropyrimidinase: BUPH_02959.
3) 3-Ureidopropionate => beta-Alanine. 3-Ureidopropionate + H2O <=> beta-Alanine + CO2 + Ammonia (R00905, EC 3.5.1.6). Catalysed by beta-ureidopropionase / N-carbamoyl-L-amino-acid hydrolase: BUPH_08447, amaB (BUPH_08503), BUPH_02963, BUPH_05978.
4) New starting compound: Thymine <=> (R)-5,6-Dihydrothymine. (R)-5,6-Dihydrothymine + NAD+ <=> Thymine + NADH + H+ (R11026, EC 1.3.1.1). Catalysed by dihydropyrimidine dehydrogenase (NAD+) subunit PreT: BUPH_02962; dihydropyrimidine dehydrogenase (NAD+) subunit PreA: BUPH_02961.
5) (R)-5,6-Dihydrothymine <=> (R)-3-Ureidoisobutyrate. (R)-5,6-Dihydrothymine + H2O <=> (R)-3-Ureidoisobutyrate (R03055, EC 3.5.2.2). Catalysed by dihydropyrimidinase: BUPH_02959.
6) (R)-3-Ureidoisobutyrate => (R)-3-Amino-2-methylpropanoate. (R)-3-Ureidoisobutyrate + H2O <=> (R)-3-Amino-2-methylpropanoate + CO2 + Ammonia (R04666, EC 3.5.1.6). Catalysed by beta-ureidopropionase / N-carbamoyl-L-amino-acid hydrolase: BUPH_08447, amaB, BUPH_02963, BUPH_05978.

Pyrimidine deoxyribonucleotide biosynthesis, UDP => dTTP (module M00938, complete in this genome):
1) UDP => dUDP. dUDP + Thioredoxin disulfide + H2O <=> Thioredoxin + UDP (R02018, EC 1.17.4.1). Catalysed by ribonucleoside-diphosphate reductase alpha chain: BUPH_06102, BUPH_03604; ribonucleoside-diphosphate reductase beta chain: BUPH_03602.
2) dUDP <=> dUTP. ATP + dUDP <=> ADP + dUTP (R02331, EC 2.7.4.6). Catalysed by nucleoside-diphosphate kinase: BUPH_02831.
3) dUTP => dUMP. dUTP + H2O <=> dUMP + Diphosphate (R02100, EC 3.6.1.23). Catalysed by dUTP diphosphatase: BUPH_03346.
4) dUMP => dTMP. dUMP + 5,10-Methylenetetrahydrofolate <=> Dihydrofolate + dTMP (R02101, EC 2.1.1.45). Catalysed by thymidylate synthase: BUPH_03163.
5) dTMP => dTDP. ATP + dTMP <=> ADP + dTDP (R02094, EC 2.7.4.9). Catalysed by dTMP kinase: BUPH_02191.
6) dTDP <=> dTTP. ATP + dTDP <=> ADP + dTTP (R02093, EC 2.7.4.6). Catalysed by nucleoside-diphosphate kinase: BUPH_02831.

Pyrimidine ribonucleotide biosynthesis, UMP => UDP/UTP,CDP/CTP (module M00052, complete in this genome):
1) UMP <=> UDP. ATP + UMP <=> ADP + UDP (R00158, EC 2.7.4.22). Catalysed by uridylate kinase: BUPH_02732.
2) UDP <=> UTP. ATP + UDP <=> ADP + UTP (R00156, EC 2.7.4.6). Catalysed by nucleoside-diphosphate kinase: BUPH_02831.
3) UTP => CTP. ATP + UTP + Ammonia <=> ADP + Orthophosphate + CTP (R00571, EC 6.3.4.2). Catalysed by CTP synthase: BUPH_02850. Alternatively: ATP + UTP + L-Glutamine + H2O <=> ADP + Orthophosphate + CTP + L-Glutamate (R00573, EC 6.3.4.2). Catalysed by CTP synthase: BUPH_02850.
4) CTP <=> CDP. ATP + CDP <=> ADP + CTP (R00570, EC 2.7.4.6). Catalysed by nucleoside-diphosphate kinase: BUPH_02831.

Deoxyribonucleotide biosynthesis, ADP/GDP/CDP/UDP => dATP/dGTP/dCTP/dUTP (module M00053, complete in this genome):
1) ADP => dADP. dADP + Thioredoxin disulfide + H2O <=> Thioredoxin + ADP (R02017, EC 1.17.4.1). Catalysed by ribonucleoside-diphosphate reductase alpha chain: BUPH_06102, BUPH_03604; ribonucleoside-diphosphate reductase beta chain: BUPH_03602.
2) dADP => dATP. ATP + dADP <=> ADP + dATP (R01137, EC 2.7.4.6). Catalysed by nucleoside-diphosphate kinase: BUPH_02831.
3) New starting compound: GDP => dGDP. dGDP + Thioredoxin disulfide + H2O <=> GDP + Thioredoxin (R02019, EC 1.17.4.1). Catalysed by ribonucleoside-diphosphate reductase alpha chain: BUPH_06102, BUPH_03604; ribonucleoside-diphosphate reductase beta chain: BUPH_03602.
4) dGDP => dGTP. ATP + dGDP <=> ADP + dGTP (R01857, EC 2.7.4.6). Catalysed by nucleoside-diphosphate kinase: BUPH_02831.
5) New starting compound: CDP => dCDP. dCDP + Thioredoxin disulfide + H2O <=> Thioredoxin + CDP (R02024, EC 1.17.4.1). Catalysed by ribonucleoside-diphosphate reductase alpha chain: BUPH_06102, BUPH_03604; ribonucleoside-diphosphate reductase beta chain: BUPH_03602.
6) dCDP <=> dCTP. ATP + dCDP <=> ADP + dCTP (R02326, EC 2.7.4.6). Catalysed by nucleoside-diphosphate kinase: BUPH_02831.
7) New starting compound: UDP => dUDP. Reaction R02018 (BUPH_06102, BUPH_03604, BUPH_03602), as in step 1 of module M00938.
8) dUDP <=> dUTP. Reaction R02331 (BUPH_02831), as in step 2 of module M00938.

De novo pyrimidine biosynthesis, glutamine (+ PRPP) => UMP (module M00051, partly present):
1) L-Glutamine => Carbamoyl phosphate. 2 ATP + L-Glutamine + HCO3- + H2O <=> 2 ADP + Orthophosphate + L-Glutamate + Carbamoyl phosphate (R00575, EC 6.3.5.5). Catalysed by carbamoyl-phosphate synthase large subunit: BUPH_03081; carbamoyl-phosphate synthase small subunit: BUPH_03082.
2) Carbamoyl phosphate => N-Carbamoyl-L-aspartate. Carbamoyl phosphate + L-Aspartate <=> Orthophosphate + N-Carbamoyl-L-aspartate (R01397, EC 2.1.3.2). Catalysed by aspartate carbamoyltransferase catalytic subunit: BUPH_04540, BUPH_05796.
3) N-Carbamoyl-L-aspartate <=> (S)-Dihydroorotate. (S)-Dihydroorotate + H2O <=> N-Carbamoyl-L-aspartate (R01993, EC 3.5.2.3). Catalysed by dihydroorotase: BUPH_04541, BUPH_03528.
4) (S)-Dihydroorotate <=> Orotate. (S)-Dihydroorotate + Quinone <=> Orotate + Hydroquinone (R01868, EC 1.3.5.2). Catalysed by dihydroorotate dehydrogenase: BUPH_02374.
5) Orotate + 5-Phospho-alpha-D-ribose 1-diphosphate <=> Orotidine 5'-phosphate. Orotidine 5'-phosphate + Diphosphate <=> Orotate + 5-Phospho-alpha-D-ribose 1-diphosphate (R01870, EC 2.4.2.10). Catalysed by orotate phosphoribosyltransferase: BUPH_03668.
6) Orotidine 5'-phosphate => UMP. Orotidine 5'-phosphate <=> UMP + CO2 (R00965, EC 4.1.1.23). Catalysed by orotidine-5'-phosphate decarboxylase: BUPH_03574.

Further reactions:
* Aminoacrylate => 3-Oxopropanoate. Aminoacrylate + H2O <=> 3-Oxopropanoate + Ammonia (R09983, EC 3.5.1.-). Catalysed by aminoacrylate hydrolase: BUPH_06490.
* 3-Oxopropanoate => 3-Hydroxypropanoate. 3-Hydroxypropanoate + NADP+ <=> 3-Oxopropanoate + NADPH + H+ (R09289, EC 1.1.1.-). Catalysed by 3-hydroxypropanoate dehydrogenase: BUPH_06213; 3-hydroxy acid dehydrogenase / malonic semialdehyde reductase: BUPH_04364.
* Uracil => UMP. UMP + Diphosphate <=> Uracil + 5-Phospho-alpha-D-ribose 1-diphosphate (R00966, EC 2.4.2.9). Catalysed by uracil phosphoribosyltransferase: BUPH_05200; pyrimidine operon attenuation protein / uracil phosphoribosyltransferase: BUPH_04539.
* UMP => Uridine. UMP + H2O <=> Uridine + Orthophosphate (R00963, EC 3.1.3.5). Catalysed by 5'-nucleotidase: BUPH_04246; 5'/3'-nucleotidase: BUPH_02272.
* Uridine <=> Uracil. Uridine + Orthophosphate <=> Uracil + alpha-D-Ribose 1-phosphate (R01876, EC 2.4.2.2). Catalysed by purine/pyrimidine-nucleoside phosphorylase: BUPH_01538.
* dUMP => dUDP. ATP + dUMP <=> ADP + dUDP (R02098, EC 2.7.4.9). Catalysed by dTMP kinase: BUPH_02191.
* dUMP => Deoxyuridine. dUMP + H2O <=> Deoxyuridine + Orthophosphate (R02102, EC 3.1.3.5). Catalysed by 5'-nucleotidase: BUPH_04246; 5'/3'-nucleotidase: BUPH_02272.
* dTMP => Thymidine. dTMP + H2O <=> Thymidine + Orthophosphate (R01569, EC 3.1.3.5). Catalysed by 5'-nucleotidase: BUPH_04246; 5'/3'-nucleotidase: BUPH_02272.
* Thymidine <=> Thymine + 2-Deoxy-D-ribose 1-phosphate. Thymidine + Orthophosphate <=> Thymine + 2-Deoxy-D-ribose 1-phosphate (R01570, EC 2.4.2.2). Catalysed by purine/pyrimidine-nucleoside phosphorylase: BUPH_01538.
* dTTP => dTMP. dTTP + H2O <=> dTMP + Diphosphate (R11323, EC 3.6.1.-). Catalysed by nucleoside triphosphate pyrophosphatase: BUPH_05207.
* UTP => UMP. UTP + H2O <=> UMP + Diphosphate (R00662, EC 3.6.1.-). Catalysed by nucleoside triphosphate pyrophosphatase: BUPH_05207; UTP pyrophosphatase: BUPH_02917.
* CTP => CMP. CTP + H2O <=> CMP + Diphosphate (R00515, EC 3.6.1.-). Catalysed by nucleoside triphosphate pyrophosphatase: BUPH_05207.
* Cytosine => Uracil. Cytosine + H2O <=> Uracil + Ammonia (R00974, EC 3.5.4.1). Catalysed by cytosine/creatinine deaminase: BUPH_02887.
* Cytosine <=> Cytidine. Cytidine + Orthophosphate <=> Cytosine + alpha-D-Ribose 1-phosphate (R02296, EC 2.4.2.2). Catalysed by purine/pyrimidine-nucleoside phosphorylase: BUPH_01538.
* CMP => Cytidine. CMP + H2O <=> Cytidine + Orthophosphate (R00511, EC 3.1.3.5). Catalysed by 5'-nucleotidase: BUPH_04246; 5'/3'-nucleotidase: BUPH_02272.
* CMP <=> CDP. ATP + CMP <=> ADP + CDP (R00512, EC 2.7.4.25). Catalysed by CMP/dCMP kinase: BUPH_03205.
* dCMP => Deoxycytidine. dCMP + H2O <=> Deoxycytidine + Orthophosphate (R01664, EC 3.1.3.5). Catalysed by 5'-nucleotidase: BUPH_04246; 5'/3'-nucleotidase: BUPH_02272.
* dCMP <=> dCDP. ATP + dCMP <=> ADP + dCDP (R01665, EC 2.7.4.25). Catalysed by CMP/dCMP kinase: BUPH_03205.
* 2'-Deoxy-5-hydroxymethylcytidine-5'-diphosphate => 2'-Deoxy-5-hydroxymethylcytidine-5'-triphosphate. 2'-Deoxy-5-hydroxymethylcytidine-5'-diphosphate + ATP <=> 2'-Deoxy-5-hydroxymethylcytidine-5'-triphosphate + ADP (R00139, EC 2.7.4.6). Catalysed by nucleoside-diphosphate kinase: BUPH_02831.
* Deoxycytidine => Deoxyuridine. Deoxycytidine + H2O <=> Deoxyuridine + Ammonia (R02485, EC 3.5.4.5). Catalysed by cytidine deaminase: BUPH_00799.
* dCTP => dUTP. dCTP + H2O <=> dUTP + Ammonia (R02325, EC 3.5.4.13). Catalysed by dCTP deaminase: BUPH_05406.
* Cytidine => Uridine. Cytidine + H2O <=> Uridine + Ammonia (R01878, EC 3.5.4.5). Catalysed by cytidine deaminase: BUPH_00799.
* 5-Methylcytosine => Thymine. 5-Methylcytosine + H2O <=> Thymine + Ammonia (R01411, EC 3.5.4.1). Catalysed by cytosine/creatinine deaminase: BUPH_02887.
* 3'-UMP => Uridine. 3'-UMP + H2O <=> Uridine + Orthophosphate (R01877, EC 3.1.3.6). Catalysed by 5'/3'-nucleotidase: BUPH_02272.
* 3'-CMP => Cytidine. 3'-CMP + H2O <=> Cytidine + Orthophosphate (R02370, EC 3.1.3.6). Catalysed by 5'/3'-nucleotidase: BUPH_02272.

Modules complete in this genome:
* Pyrimidine degradation, uracil => beta-alanine, thymine => 3-aminoisobutanoate (M00046)
* Pyrimidine ribonucleotide biosynthesis, UMP => UDP/UTP,CDP/CTP (M00052)
* Deoxyribonucleotide biosynthesis, ADP/GDP/CDP/UDP => dATP/dGTP/dCTP/dUTP (M00053)
* Pyrimidine deoxyribonucleotide biosynthesis, UDP => dTTP (M00938)
